# Cytoskeleton organisation > microtubular network > microtubule dynamics > cortical microtubule organisation

Organism: Triticum turgidum
Source: MapMan bin assignment (PLAZA 5.0)

Cytoskeleton organisation > microtubular network > microtubule dynamics > cortical microtubule organisation > Exocyst complex recruiting factor (VETH) (6):
TRITD4Av1G159940, TRITD4Bv1G043090, TRITD5Bv1G070460, TRITD2Av1G095700, TRITD5Av1G085720, TRITD2Bv1G096390

Cytoskeleton organisation > microtubular network > microtubule dynamics > cortical microtubule organisation > regulatory protein (CORD) (9):
TRITD2Av1G068820, TRITD5Bv1G165310, TRITD7Av1G108720, TRITD2Bv1G074730, TRITD4Av1G002230, TRITD7Bv1G083040, TRITD4Bv1G050770, TRITD4Bv1G173180, TRITD5Av1G174820

Cytoskeleton organisation > microtubular network > microtubule dynamics > cortical microtubule organisation > regulatory protein (IPGA) (4):
TRITD1Av1G219210 TRITD3Bv1G137370 TRITD3Av1G156300 TRITD1Bv1G217740

Identifier: 20.1.5.4
Parent bin: Cytoskeleton organisation > microtubular network > microtubule dynamics
Child terms with annotated genes: Cytoskeleton organisation > microtubular network > microtubule dynamics > cortical microtubule organisation > Exocyst complex recruiting factor (VETH) (6); Cytoskeleton organisation > microtubular network > microtubule dynamics > cortical microtubule organisation > regulatory protein (CORD) (9); Cytoskeleton organisation > microtubular network > microtubule dynamics > cortical microtubule organisation > regulatory protein (IPGA) (4)
